Organism: Musa acuminata
Source: MapMan bin assignment (PLAZA 5.0)

Genes assigned to this bin (1):
- Ma09_g09120

MapMan bin: Cell cycle organisation > DNA replication > preinitiation > origin recognition complex > component ORC5
Identifier: 13.2.1.1.5
Parent bin: Cell cycle organisation > DNA replication > preinitiation > origin recognition complex
